A KEGG organism pathway
Organism: Actinobacteria bacterium (Prokaryotes > Bacteria > Actinomycetota > unclassified Actinomycetes)
Genes are placed on KEGG's reference pathway by orthology. The organism may not use every step.
Only part of this genome's gene assignments is listed here.

[Reactions]
* 1D-myo-Inositol 3-phosphate => myo-Inositol. 1D-myo-Inositol 3-phosphate + H2O <=> myo-Inositol + Orthophosphate (R01187, EC 3.1.3.25). Catalysed by myo-inositol-1(or 4)-monophosphatase: IMCC26256_111446, IMCC26256_111447.
* Inositol 1-phosphate => myo-Inositol. Inositol 1-phosphate + H2O <=> myo-Inositol + Orthophosphate (R01185, EC 3.1.3.25). Catalysed by myo-inositol-1(or 4)-monophosphatase: IMCC26256_111446, IMCC26256_111447.
* 3-Oxopropanoate => Acetyl-CoA. 3-Oxopropanoate + CoA + NAD+ <=> Acetyl-CoA + CO2 + NADH + H+ (R00705, EC 1.2.1.18, 1.2.1.27). Catalysed by malonate-semialdehyde dehydrogenase (acetylating) / methylmalonate-semialdehyde dehydrogenase: IMCC26256_112248.
* 3-Oxopropanoate => Acetyl-CoA. 3-Oxopropanoate + CoA + NADP+ <=> Acetyl-CoA + CO2 + NADPH + H+ (R00706, EC 1.2.1.18). Catalysed by malonate-semialdehyde dehydrogenase (acetylating) / methylmalonate-semialdehyde dehydrogenase: IMCC26256_112248.
* Glycerone phosphate => D-Glyceraldehyde 3-phosphate. D-Glyceraldehyde 3-phosphate <=> Glycerone phosphate (R01015, EC 5.3.1.1). Catalysed by triosephosphate isomerase (TIM): IMCC26256_111219.
* myo-Inositol 4-phosphate => myo-Inositol. myo-Inositol 4-phosphate + H2O <=> myo-Inositol + Orthophosphate (R01186, EC 3.1.3.25). Catalysed by myo-inositol-1(or 4)-monophosphatase: IMCC26256_111446, IMCC26256_111447.
* D-Glucose 6-phosphate <=> 1D-myo-Inositol 3-phosphate (R07324, EC 5.5.1.4). Catalysed by myo-inositol-1-phosphate synthase: IMCC26256_112334.

This pathway is Inositol phosphate metabolism - Actinobacteria bacterium.
KEGG pathway abai00562
Class: Metabolism > Carbohydrate metabolism
